Organism: Chara braunii
Source: MapMan bin assignment (PLAZA 5.0)

Genes assigned to this bin (1):
- CBR_g38910

MapMan bin: Secondary metabolism > terpenoids > isoprenyl diphosphate biosynthesis > isoprenyl diphosphate synthase (IDS)
Identifier: 9.1.3.3
Parent bin: Secondary metabolism > terpenoids > isoprenyl diphosphate biosynthesis
